Organism: Rattus norvegicus (translated from human by orthology)
Modification: phosphorylation
Evidence: text mining, prediction, high-throughput screens or automatic expansion of pathway diagrams; not curated as such by hand; the effect may be indirect

Proteins and sites reported downstream:
Egfr: Tyr1091 [REACH; PMID 31717924]

Upstream protein: Angptl4
Protein name: Angiopoietin-related protein 4